EMBL GEMs Ignavibacterium album JCM 16511: Transport
Organism: Ignavibacterium album JCM 16511
35 reactions and 27 genes.
The model file names no subsystems; reactions are grouped by the subsystem or pathway that their identifiers have in BiGG, VMH, KEGG or MetaCyc, so a group may be only a fragment of its pathway.

- H+ [extracellular space] + 2-Phosphoglycolate [extracellular space] <-> 2-Phosphoglycolate [cytosol] + H+ [cytosol]. 2 Phosphoglycolate transport inout via proton symport, no gene assigned.
- L Arabinitol [extracellular space] <-> L Arabinitol [cytosol]. L arabinitol transport via passive diffusion, no gene assigned.
- N-Acetyl-D-mannosamine [extracellular space] + H+ [extracellular space] -> N-Acetyl-D-mannosamine [cytosol] + H+ [cytosol]. N acetyl D mannosamine proton symport, no gene assigned.
- Adenosine [extracellular space] + H+ [extracellular space] -> Adenosine [cytosol] + H+ [cytosol]. Adenosine transport in via proton symport, encoded by WP_014559705.1.
- Cadmium [cytosol] + H+ [extracellular space] + Potassium [extracellular space] -> H+ [cytosol] + Potassium [cytosol] + Cadmium [extracellular space]. Cadminum transport out via antiport, encoded by WP_014561691.1.
- Co2+ [cytosol] <-> Co2+ [extracellular space]. Cobalt (Co+2) transport via diffusion (extracellular to cytoplasm), encoded by WP_014561846.1.
- ATP [cytosol] + Cu2+ [cytosol] + H2O [cytosol] -> ADP [cytosol] + H+ [cytosol] + Phosphate [cytosol] + Cu2+ [extracellular space]. Copper export via ATPase (EC 3.6.3.4), encoded by WP_014561074.1.
- Cytidine [extracellular space] + H+ [extracellular space] -> Cytidine [cytosol] + H+ [cytosol]. Cytidine transport in via proton symport, encoded by WP_014559705.1.
- ATP [cytosol] + H2O [cytosol] + Fe2+ [extracellular space] -> ADP [cytosol] + Fe2+ [cytosol] + H+ [cytosol] + Phosphate [cytosol]. Iron (II) transport via ABC system, encoded by WP_014559381.1 or WP_014560734.1 or (WP_014559379.1 and WP_014559380.1).
- ATP [cytosol] + H2O [cytosol] + 2 Citrate [extracellular space] + Fe3+ [extracellular space] -> ADP [cytosol] + 2 Citrate [cytosol] + Fe3+ [cytosol] + H+ [cytosol] + Phosphate [cytosol]. Iron  III  dicitrate transport via ABC system, encoded by WP_014560645.1.
- Phosphoenolpyruvate [cytosol] + D-Fructose [extracellular space] -> D-Fructose 1-phosphate [cytosol] + Pyruvate [cytosol]. D-fructose transport via PEP:Pyr PTS, encoded by WP_014559053.1 or WP_014559740.1 or (WP_014559740.1 and WP_014560588.1 and WP_014560589.1).
- D-Galactose [extracellular space] + H+ [extracellular space] -> D-Galactose [cytosol] + H+ [cytosol]. D galactose transport in via proton symport, encoded by WP_014561435.1.
- ATP [cytosol] + H2O [cytosol] + Beta-1,3/1,4-glucan (Barley, n=6, Glc beta1->3,4 Glc) [extracellular space] -> ADP [cytosol] + H+ [cytosol] + Phosphate [cytosol] + Beta-1,3/1,4-glucan (Barley, n=6, Glc beta1->3,4 Glc) [cytosol]. Glucan transport via ATP transporter, no gene assigned.
- ATP [cytosol] + H2O [cytosol] + Beta-1,3/1,4-glucan (Barley, n=4, Glc beta1->3,4 Glc) [extracellular space] -> ADP [cytosol] + H+ [cytosol] + Phosphate [cytosol] + Beta-1,3/1,4-glucan (Barley, n=4, Glc beta1->3,4 Glc) [cytosol]. Glucan transport via ATP transporter, no gene assigned.
- L-Glutamate [extracellular space] + H+ [extracellular space] <-> L-Glutamate [cytosol] + H+ [cytosol]. L glutamate transport via proton symport  reversible, encoded by WP_014559011.1.
- H+ [periplasm] + Hexadecanoate (n-C16:0) [periplasm] -> H+ [cytosol] + Hexadecanoate (n-C16:0) [cytosol]. Hexadecanoate transport via proton symport, encoded by WP_014560740.1.
- H+ [extracellular space] + 4-Hydroxyphenylacetate [extracellular space] <-> H+ [cytosol] + 4-Hydroxyphenylacetate [cytosol]. Ydroxyphenylacetate transport in via proton symporter, no gene assigned.
- H+ [extracellular space] + Myo-Inositol [extracellular space] <-> H+ [cytosol] + Myo-Inositol [cytosol]. Inositol transport in via proton symport, no gene assigned.
- ATP [cytosol] + H2O [cytosol] + Laminaribiose [extracellular space] -> ADP [cytosol] + H+ [cytosol] + Phosphate [cytosol] + Laminaribiose [cytosol]. Laminoribiose transport via ABC-transporter, no gene assigned.
- L-Lactate [cytosol] + Sodium [cytosol] + 2 H+ [extracellular space] + L-Malate [extracellular space] -> 2 H+ [cytosol] + L-Malate [cytosol] + L-Lactate [extracellular space] + Sodium [extracellular space]. Malate HNa lactate antiporter, encoded by WP_050951010.1.
- ATP [cytosol] + H2O [cytosol] + Maltohexaose [extracellular space] -> ADP [cytosol] + H+ [cytosol] + Maltohexaose [cytosol] + Phosphate [cytosol]. Maltohexaose transport via ABC system, no gene assigned.
- Phosphoenolpyruvate [cytosol] + D-Mannose [extracellular space] -> D-Mannose 6-phosphate [cytosol] + Pyruvate [cytosol]. D-mannose transport via PEP:Pyr PTS, encoded by WP_014559053.1.
- Magnesium [extracellular space] -> Magnesium [cytosol]. Magnesium transport in/out via permease (no H+), encoded by WP_014561803.1 or WP_014561846.1.
- H+ [extracellular space] + Mn2+ [extracellular space] -> H+ [cytosol] + Mn2+ [cytosol]. Manganese transport in via proton symport, no gene assigned.
- ATP [cytosol] + H2O [cytosol] + Nickel [extracellular space] -> ADP [cytosol] + H+ [cytosol] + Nickel [cytosol] + Phosphate [cytosol]. Nickel transport via ABC system (EC 3.6.3.24), no gene assigned.
- H+ [periplasm] + Undecaprenyl diphosphate galactose-rhamnose-mannose-abequose-acetyl [cytosol] -> H+ [cytosol] + Undecaprenyl diphosphate galactose-rhamnose-mannose-abequose-acetyl [periplasm]. O-antigen unit (O5) translocase, no gene assigned.
- Undecaprenyl diphosphate galactose-rhamnose-mannose-abequose-acetyl [periplasm] -> Undecaprenyl diphosphate galactose-rhamnose-mannose-abequose-acetyl [extracellular space]. O-antigen unit (O5) translocase, no gene assigned.
- ATP [cytosol] + H2O [cytosol] + Phosphate [extracellular space] -> ADP [cytosol] + H+ [cytosol] + 2 Phosphate [cytosol]. Phosphate transport via ABC system (EC 3.6.3.27), encoded by WP_014560754.1.
- 3 H+ [cytosol] + NAD+ [cytosol] + Ferredoxin (reduced form 4:2) [cytosol] -> NADH [cytosol] + 2 H+ [extracellular space] + Ferredoxin (oxidized form 4:2) [cytosol]. Ferredoxin:NAD oxidoreductase ( 2 protons traslocation), encoded by WP_014559117.1 and WP_014559120.1 and WP_014559121.1 and WP_014559122.1 and WP_014559123.1 and WP_014559124.1.
- H+ [extracellular space] + Sulfate [extracellular space] -> H+ [cytosol] + Sulfate [cytosol]. Sulfate transport in via proton symport, encoded by WP_014560462.1 or WP_014560675.1.
- Sulfur [extracellular space] <-> Sulfur [cytosol]. Sulfur diffusion, spontaneous (no gene).
- H+ [extracellular space] + Thymidine [extracellular space] -> H+ [cytosol] + Thymidine [cytosol]. Thymidine transport in via proton symport, encoded by WP_014559705.1.
- H+ [extracellular space] + L-Threonine [extracellular space] <-> H+ [cytosol] + L-Threonine [cytosol]. L threonine reversible transport via proton symport, no gene assigned.
- Phosphoenolpyruvate [cytosol] + Trehalose [extracellular space] -> Pyruvate [cytosol] + Alpha,alpha'-Trehalose 6-phosphate [cytosol]. Trehalose transport via PEP:Pyr PTS (EC 2.7.1.69), no gene assigned.
- Zinc [cytosol] + H+ [extracellular space] + Potassium [extracellular space] -> H+ [cytosol] + Potassium [cytosol] + Zinc [extracellular space]. Zinc transport out via antiport, encoded by WP_014561691.1.